# Bnip1
Organism: Rattus norvegicus (translated from human by orthology)
Identifier: A0A8I6AJX7

Regulation collected from pathway and interaction resources:
1. Rnf185 (E3 ubiquitin-protein ligase RNF185) activates Bnip1 [SIGNOR; PMID 21931693]
2. Binding partners, no direction known: Napa [HINT, HPRD; PMID 30833792, 33961781, 35271311, 15272311]; Stx18 [HINT, HPRD; PMID 19369418, 33961781, 35271311, 15272311]